A KEGG organism pathway
Organism: Phocaeicola coprophilus (Prokaryotes > Bacteria > Bacteroidota > Phocaeicola)
Derived from the reference map by orthology, which does not show that the pathway is active here.

## Reaction sequence 1
(1) Phosphatidate => CDP-diacylglycerol. CTP + Phosphatidate <=> Diphosphate + CDP-diacylglycerol (R01799, EC 2.7.7.41). Catalysed by phosphatidate cytidylyltransferase: I6J50_12605.
(2) CDP-diacylglycerol => Phosphatidylserine. CDP-diacylglycerol + L-Serine <=> CMP + Phosphatidylserine (R01800, EC 2.7.8.8). Catalysed by CDP-diacylglycerol---serine O-phosphatidyltransferase: pssA (I6J50_17405).
(3) Phosphatidylserine => Phosphatidylethanolamine. Phosphatidylserine <=> Phosphatidylethanolamine + CO2 (R02055, EC 4.1.1.65). Catalysed by phosphatidylserine decarboxylase: I6J50_17410.

## Further reactions
* 1,2-Diacyl-sn-glycerol => Phosphatidate. ATP + 1,2-Diacyl-sn-glycerol <=> ADP + Phosphatidate (R02240, EC 2.7.1.107). Catalysed by diacylglycerol kinase (ATP): I6J50_04790.
* sn-Glycero-3-phosphocholine => sn-Glycerol 3-phosphate + Choline. sn-Glycero-3-phosphocholine + H2O <=> Choline + sn-Glycerol 3-phosphate (R01030, EC 3.1.4.46). Catalysed by glycerophosphoryl diester phosphodiesterase: I6J50_10060.
* sn-Glycerol 3-phosphate <=> Glycerone phosphate. sn-Glycerol 3-phosphate + NAD+ <=> Glycerone phosphate + NADH + H+ (R00842, EC 1.1.1.94). Catalysed by glycerol-3-phosphate dehydrogenase (NAD(P)+): I6J50_01325.
* 1-Acyl-sn-glycerol 3-phosphate => Phosphatidate. Phosphatidate + CoA <=> 1-Acyl-sn-glycerol 3-phosphate + Acyl-CoA (R02241, EC 2.3.1.51). Catalysed by 1-acyl-sn-glycerol-3-phosphate acyltransferase: I6J50_01680.
* sn-Glycerol 3-phosphate <=> Glycerone phosphate. sn-Glycerol 3-phosphate + NADP+ <=> Glycerone phosphate + NADPH + H+ (R00844, EC 1.1.1.94). Catalysed by glycerol-3-phosphate dehydrogenase (NAD(P)+): I6J50_01325.
* sn-Glycero-3-phosphoethanolamine => Ethanolamine + sn-Glycerol 3-phosphate. sn-Glycero-3-phosphoethanolamine + H2O <=> Ethanolamine + sn-Glycerol 3-phosphate (R01470, EC 3.1.4.46). Catalysed by glycerophosphoryl diester phosphodiesterase: I6J50_10060.
* Phosphatidylglycerol => Cardiolipin. 2 Phosphatidylglycerol <=> Cardiolipin + Glycerol (R07390, EC 2.7.8.-). Catalysed by cardiolipin synthase A/B: cls (I6J50_12765), cls (I6J50_17505).

The pathway described above: Glycerophospholipid metabolism - Phocaeicola coprophilus
KEGG pathway pcop00564
Class: Metabolism > Lipid metabolism

## Modules complete in this genome
* Phosphatidylethanolamine (PE) biosynthesis, PA => PS => PE (M00093)
